Base excision repair - Pseudomonas imrae
KEGG pathway pim03410
Organism: Pseudomonas imrae (Prokaryotes > Bacteria > other Gammaproteobacteria > Pseudomonas)
The steps and any description are KEGG's general ones. This genome's genes are matched to them by orthology.
Only part of this genome's gene assignments is listed here.
Class: Genetic Information Processing > Replication and repair

Base excision repair (BER) is the predominant DNA damage repair pathway for the processing of small base lesions, derived from oxidation and alkylation damages. BER is normally defined as DNA repair initiated by lesion-specific DNA glycosylases and completed by either of the two sub-pathways: short-patch BER where only one nucleotide is replaced and long-patch BER where 2-13 nucleotides are replaced. Each sub-pathway of BER relies on the formation of protein complexes that assemble at the site of the DNA lesion and facilitate repair in a coordinated fashion. This process of complex formation appears to provide an increase in specificity and efficiency to the BER pathway, thereby facilitating the maintenance of genome integrity by preventing the accumulation of highly toxic repair intermediates.

Genes
* ligA (OQ460_08375): DNA ligase (NAD+) [K01972; EC 6.5.1.2]
* ligB (OQ460_23715): DNA ligase (NAD+) [K01972; EC 6.5.1.2]
* polA (OQ460_01240): DNA polymerase I [K02335; EC 2.7.7.7]
* mutY (OQ460_02490): A/G-specific adenine glycosylase [K03575; EC 3.2.2.31]
* ung (OQ460_18745): uracil-DNA glycosylase [K03648; EC 3.2.2.27]
* recJ (OQ460_19715): single-stranded-DNA-specific exonuclease [K07462; EC 3.1.-.-]
* mutM (OQ460_24120): formamidopyrimidine-DNA glycosylase [K10563; EC 3.2.2.23, 4.2.99.18]
* nth (OQ460_06020): endonuclease III [K10773; EC 3.2.2.-, 4.2.99.18]
